Organism: Dorcoceras hygrometricum
Source: PlantRegMap
Method: promoter motif matches that lie in conserved elements or pass the FunTFBS conservation filter

Targets with a functional binding site (FunTFBS) (6):
F511_02325, F511_03698, F511_14028, F511_26658, F511_25466, F511_20432

Targets with a motif in a conserved element (79):
F511_39344, F511_06873, F511_26451, F511_09402, F511_04302, F511_12358, F511_20273, F511_30648, F511_38018, F511_40496, F511_10131, F511_04604, F511_13696, F511_00018, F511_04092, F511_39210, F511_36402, F511_02932, F511_04876, F511_30809, F511_15552, F511_00966, F511_20940, F511_10876, F511_17652,
F511_01372, F511_14742, F511_41947, F511_05210, F511_02888, F511_17101, F511_21825, F511_21671, F511_11051, F511_28333, F511_13341, F511_34082, F511_23801, F511_10094, F511_37775, F511_05967, F511_01640, F511_33992, F511_02604, F511_23233, F511_32660, F511_00299, F511_23662, F511_00753, F511_14250,
F511_22534, F511_35342, F511_11945, F511_05249, F511_10673, F511_10021, F511_12296, F511_39925, F511_42424, F511_34096, F511_06487, F511_32604, F511_00060, F511_05799, F511_16168, F511_29580, F511_10007, F511_14940, F511_38331, F511_01618, F511_29642, F511_38145, F511_00485, F511_02525, F511_09573,
F511_05749, F511_36527, F511_07335, F511_11862

Regulon: F511_14026 targets
